Organism: Homo sapiens

Components:
- KLKB1 (Plasma kallikrein, UniProt P03952)
- FAM181A (Protein FAM181A, UniProt Q8N9Y4)
- GPHN (Gephyrin, UniProt Q9NQX3)

hu.MAP: huMAP3_08520.1
Evidence: machine learning method evidence used in automatic assertion (ECO:0008004)

Complex: Predicted complex FAM181A-GPHN-KLKB1
Complex Portal accession: CPX-11728